# de novo nicotinamide adenine dinucleotide biosynthetic pathway

Organism: Mus musculus
Source: Rat Genome Database Pathway Ontology annotations
Evidence codes: ISO sequence orthology

Those metabolic reactions involved in the de novo synthesis of nicotinamide adenine dinucleotide (NAD), downstream of kynurenine metabolism of tryptophan degradation.

Genes annotated directly (5):
- Nmnat2 (nicotinamide nucleotide adenylyltransferase 2): ISO PMID:20007326
- Qprt (quinolinate phosphoribosyltransferase): ISO PMID:20007326
- Nmnat1 (nicotinamide nucleotide adenylyltransferase 1): ISO PMID:20007326
- Nadsyn1 (NAD synthetase 1): ISO PMID:20007326
- Nmnat3 (nicotinamide nucleotide adenylyltransferase 3): ISO PMID:20007326

Identifier: PW:0001276
Synonyms: de novo NAD biosynthetic pathway
Parent terms: is a nicotinamide adenine dinucleotide biosynthetic pathway
